A KEGG organism pathway
Organism: Granulicella sp. WH15 (Prokaryotes > Bacteria > Acidobacteriota > Granulicella)
Genes are placed on KEGG's reference pathway by orthology. The organism may not use every step.

Reaction sequence 1
1. L-Glutamyl-tRNA(Glu) => (S)-4-Amino-5-oxopentanoate. L-Glutamyl-tRNA(Glu) + NADPH + H+ <=> (S)-4-Amino-5-oxopentanoate + tRNA(Glu) + NADP+ (R04109, EC 1.2.1.70). Catalysed by glutamyl-tRNA reductase: FTO74_09405.
2. (S)-4-Amino-5-oxopentanoate => 5-Aminolevulinate. 5-Aminolevulinate <=> (S)-4-Amino-5-oxopentanoate (R02272, EC 5.4.3.8). Catalysed by glutamate-1-semialdehyde 2,1-aminomutase: hemL (FTO74_01145).
3. 5-Aminolevulinate => Porphobilinogen. 2 5-Aminolevulinate <=> Porphobilinogen + 2 H2O (R00036, EC 4.2.1.24). Catalysed by porphobilinogen synthase: hemB (FTO74_00040).
4. Porphobilinogen => Hydroxymethylbilane. 4 Porphobilinogen + H2O <=> Hydroxymethylbilane + 4 Ammonia (R00084, EC 2.5.1.61). Catalysed by hydroxymethylbilane synthase: hemC (FTO74_09400).
5. Hydroxymethylbilane => Uroporphyrinogen III. Hydroxymethylbilane <=> Uroporphyrinogen III + H2O (R03165, EC 4.2.1.75). Catalysed by uroporphyrinogen-III synthase: FTO74_08795.
6. Uroporphyrinogen III => Coproporphyrinogen III. Uroporphyrinogen III <=> Coproporphyrinogen III + 4 CO2 (R03197, EC 4.1.1.37). Catalysed by uroporphyrinogen decarboxylase: hemE (FTO74_04345).
7. Coproporphyrinogen III => Coproporphyrin III. Coproporphyrinogen III + 3 Oxygen <=> Coproporphyrin III + 3 Hydrogen peroxide (R04178, EC 1.3.3.15). Catalysed by protoporphyrinogen/coproporphyrinogen III oxidase: hemG (FTO74_04320).
8. Coproporphyrin III => Fe-coproporphyrin III. Fe-coproporphyrin III + 2 H+ <=> Coproporphyrin III + Fe2+ (R11329, EC 4.99.1.9). Catalysed by protoporphyrin/coproporphyrin ferrochelatase: FTO74_04340.
9. Fe-coproporphyrin III => Heme. Fe-coproporphyrin III + 2 Hydrogen peroxide <=> Heme + 2 CO2 + 4 H2O (R11522, EC 1.3.98.5). Catalysed by hydrogen peroxide-dependent heme synthase: FTO74_08745.

Reaction sequence 2 (genes listed for only part of it)
1. L-Glutamate => L-Glutamyl-tRNA(Glu). tRNA(Glu) + L-Glutamate + ATP <=> L-Glutamyl-tRNA(Glu) + Diphosphate + AMP (R05578, EC 6.1.1.17). Catalysed by glutamyl-tRNA synthetase: FTO74_15395.
2. L-Glutamyl-tRNA(Glu) => (S)-4-Amino-5-oxopentanoate. Reaction R04109 (FTO74_09405), as in step 1 of reaction sequence 1.
3. (S)-4-Amino-5-oxopentanoate => 5-Aminolevulinate. Reaction R02272 (hemL), as in step 2 of reaction sequence 1.
4. 5-Aminolevulinate => Porphobilinogen. Reaction R00036 (hemB), as in step 3 of reaction sequence 1.
5. Porphobilinogen => Hydroxymethylbilane. Reaction R00084 (hemC), as in step 4 of reaction sequence 1.
6. Hydroxymethylbilane => Uroporphyrinogen III. Reaction R03165 (FTO74_08795), as in step 5 of reaction sequence 1.
7. Uroporphyrinogen III => Coproporphyrinogen III. Reaction R03197 (hemE), as in step 6 of reaction sequence 1.
8. Coproporphyrinogen III => Protoporphyrinogen IX. Reaction R03220 or R06895. No gene is listed for this step.
9. Protoporphyrinogen IX => Protoporphyrin. Protoporphyrinogen IX + 3 Oxygen <=> Protoporphyrin + 3 Hydrogen peroxide (R03222, EC 1.3.3.4). Catalysed by protoporphyrinogen/coproporphyrinogen III oxidase: hemG.
10. Protoporphyrin => Heme. Protoporphyrin + Fe2+ <=> Heme + 2 H+ (R00310, EC 4.98.1.1). Catalysed by protoporphyrin/coproporphyrin ferrochelatase: FTO74_04340.

Reaction sequence 3 (genes listed for only part of it)
1. L-Glutamyl-tRNA(Glu) => (S)-4-Amino-5-oxopentanoate. Reaction R04109 (FTO74_09405), as in step 1 of reaction sequence 1.
2. (S)-4-Amino-5-oxopentanoate => 5-Aminolevulinate. Reaction R02272 (hemL), as in step 2 of reaction sequence 1.
3. 5-Aminolevulinate => Porphobilinogen. Reaction R00036 (hemB), as in step 3 of reaction sequence 1.
4. Porphobilinogen => Hydroxymethylbilane. Reaction R00084 (hemC), as in step 4 of reaction sequence 1.
5. Hydroxymethylbilane => Uroporphyrinogen III. Reaction R03165 (FTO74_08795), as in step 5 of reaction sequence 1.
6. Uroporphyrinogen III => Precorrin 2. 2 S-Adenosyl-L-methionine + Uroporphyrinogen III <=> 2 S-Adenosyl-L-homocysteine + Precorrin 2 (R03194, EC 2.1.1.107). Catalysed by uroporphyrin-III C-methyltransferase: cobA (FTO74_10440).
7. Precorrin 2 => Sirohydrochlorin. Precorrin 2 + NAD+ <=> Sirohydrochlorin + NADH + H+ (R03947, EC 1.3.1.76). Catalysed by precorrin-2 dehydrogenase: FTO74_10435.
8. Sirohydrochlorin => Siroheme. Reaction R02864. No gene is listed for this step.

Further reactions
  Sirohydrochlorin => Cobalt-sirohydrochlorin. Sirohydrochlorin + Cobalt ion <=> Cobalt-sirohydrochlorin + 2 H+ (R05807, EC 4.99.1.3). Catalysed by sirohydrochlorin cobaltochelatase: FTO74_16080.
  Cob(II)yrinate a,c diamide => Adenosyl cobyrinate a,c diamide. 2 ATP + 2 Cob(II)yrinate a,c diamide + [Reduced NADPH---hemoprotein reductase] <=> 2 Triphosphate + 2 Adenosyl cobyrinate a,c diamide + [Oxidized NADPH---hemoprotein reductase] (R12184, EC 2.5.1.17). Catalysed by cob(I)alamin adenosyltransferase: cobO (FTO74_19000).
  Cob(I)yrinate a,c diamide => Adenosyl cobyrinate a,c diamide. Cob(I)yrinate a,c diamide + ATP <=> Adenosyl cobyrinate a,c diamide + Triphosphate (R05220, EC 2.5.1.17). Catalysed by cob(I)alamin adenosyltransferase: cobO.
  Uroporphyrinogen I => Coproporphyrinogen I. Uroporphyrinogen I <=> Coproporphyrinogen I + 4 CO2 (R04972, EC 4.1.1.37). Catalysed by uroporphyrinogen decarboxylase: hemE.
  Protoporphyrin => Magnesium protoporphyrin. ATP + Protoporphyrin + Magnesium cation + H2O <=> ADP + Orthophosphate + Magnesium protoporphyrin + 2 H+ (R03877, EC 6.6.1.1). Catalysed by magnesium chelatase subunit I: FTO74_10385.
  Heme => Heme O. Heme + H2O + trans,trans-Farnesyl diphosphate <=> Heme O + Diphosphate (R07411, EC 2.5.1.141). Catalysed by heme o synthase: cyoE (FTO74_14140).
  Heme O => Heme A. Heme O + H2O + 2 Acceptor <=> Heme A + 2 Reduced acceptor (R07412, EC 1.17.99.9). Catalysed by heme a synthase: FTO74_10265.
  Cob(I)alamin => Cobamide coenzyme. ATP + Cob(I)alamin <=> Triphosphate + Cobamide coenzyme (R01492, EC 2.5.1.17). Catalysed by cob(I)alamin adenosyltransferase: cobO.
  Cobinamide => Adenosyl cobinamide. ATP + Cobinamide <=> Triphosphate + Adenosyl cobinamide (R07268, EC 2.5.1.17). Catalysed by cob(I)alamin adenosyltransferase: cobO.

The pathway described above: Porphyrin metabolism - Granulicella sp. WH15
KEGG pathway grw00860
Class: Metabolism > Metabolism of cofactors and vitamins

Modules complete in this genome
  Heme biosynthesis, bacteria, glutamyl-tRNA => coproporphyrin III => heme (M00926)
